Protein lipoylation via exogenous pathway in Cohnella candida

Class: Protein modification. Proteins placed by automatic annotation (unreviewed entries).

Sub-pathway: protein N(6)-(lipoyl)lysine from lipoate
Step 1 of 2: lipoate--protein ligase (EC 6.3.1.20). Genes: EAV92_10185 (A0A3G3JXC9)
  L-lysyl-[lipoyl-carrier protein] + (R)-lipoate + ATP = N(6)-[(R)-lipoyl]-L-lysyl-[lipoyl-carrier protein] + AMP + diphosphate + H(+) [RHEA:49288]
